Teichoic acid biosynthesis - Salicibibacter kimchii
KEGG pathway rue00552
Organism: Salicibibacter kimchii (Prokaryotes > Bacteria > Bacilli > Salicibibacter)
Projected from a reference pathway through KEGG orthologs, so not all of it need apply to this organism.
Only part of this genome's gene assignments is listed here.
Class: Metabolism > Glycan biosynthesis and metabolism

## Reactions
- di-trans,poly-cis-Undecaprenyl diphosphate => di-trans,poly-cis-Undecaprenyl phosphate. di-trans,poly-cis-Undecaprenyl diphosphate + H2O <=> di-trans,poly-cis-Undecaprenyl phosphate + Orthophosphate (R05627, EC 3.6.1.27). Catalysed by undecaprenyl-diphosphatase: uppP (DT065_01510).
- UDP-N-acetyl-alpha-D-glucosamine => UDP-2-acetamido-4-dehydro-2,6-dideoxyglucose. UDP-N-acetyl-alpha-D-glucosamine <=> UDP-2-acetamido-4-dehydro-2,6-dideoxyglucose + H2O (R10266, EC 4.2.1.135). Catalysed by UDP-N-acetylglucosamine 4,6-dehydratase: DT065_04280.

## Other genes on the map
- DT065_13375: LytR family transcriptional regulator [K01005; EC 2.7.8.-]
